phosphatidylcholine biosynthesis I

Organism: Zea mays CML69
Source: MaizeGDB_E2P2_CML69 E2P2 pathway table (computationally predicted pathway/genome database)

Identifier: PWY3O-450
Synonyms: CDP-choline pathway; Kennedy pathway
Pathway class: Phosphatidylcholine Biosynthesis
Evidence in the reference record: author statement, computational
References: PMID 16807089

Summary (from the reference record of this pathway):
General Background Phosphatidylcholine is one of the major constituents of membrane phospholipids in eukaryotes (see superpathway of phospholipid biosynthesis II (plants)). It is also present in the membranes of some bacteria. The phosphatidylcholine biosynthetic pathways vary among different organisms. At least four alternative routes have been reported in plants (see 1-4 below, [PMID 16666397, 16666464, 11115895, 7998981, 15147879]). Additional routes were reported in animals and yeast (see 1 and 5 below, [PMID 438165, 16246068] and reviewed in [PMID 18204095, 17010666]) and bacteria (see 1, 5 and 6 below, [PMID 10858449, 14756787] and reviewed in [PMID 14663079, 20656373]). 1) The first pathway (depicted here) is a branch of the Kennedy pathway for the de novo biosynthesis of phosphatidylethanolamine (a phosphatidylethanolamine) and phosphatidylcholine (a phosphatidylcholine) in eukaryotes (reviewed in [PMID 20503434]) (see also phosphatidylethanolamine biosynthesis II). 2) The second pathway (phosphatidylcholine biosynthesis II) depends on three consecutive N-methylation steps that are carried out on phospho-bases, phosphoethanolamine, phospho-N-methylethanolamine, and phospho-N-dimethylethanolamine. 3) The third pathway (phosphatidylcholine biosynthesis III) depends on an initial N-methylation with phospho-base phosphoethanolamine, and followed by two downstream N-methylations on phosphatidyl-bases, phosphatidyl-N-methylethanolamine and phosphatidyl-N-dimethylethanolamine. In plants, phosphatidyl-N-methylethanolamine is believed to be derived from CDP-methylethanolamine, whereas in animals, it is a direct methylation product from phosphatidylethanolamine [PMID 438165]. 4) The fourth pathway (phosphatidylcholine biosynthesis IV) depends on two N-methylations with phospho-base phosphoethanolamine and phospho-N-methylethanolamine, followed by a downstream N-methylation on phosphatidyl-base phosphatidyl-N-dimethylethanolamine. 5) The fifth pathway (phosphatidylcholine biosynthesis V) depends on the direct conversion of the phosphatidyl-base phosphatidylethanolamine to phosphatidylcholine by successive methylations. 6) The sixth pathway (phosphatidylcholine biosynthesis VI) involves a one-step direct condensation of choline with CDP-diacylglycerol to form phosphatidylcholine by the bacterial enzyme phosphatidylcholine synthase (EC 2.7.8.24). About This Pathway This pathway depends on choline kinase and on the availability of choline. Animals obtain choline, an essential nutrient, primarily from the diet. They can also produce choline by conversion of phosphatidylethanolamine to phosphatidylcholine (see 5 above) followed by catabolism of phosphatidylcholine to choline (see pathway phospholipases) (reviewed in [PMID 18204095]). The yeast Saccharomyces cerevisiae also utilizes the pathway shown here, although the methylation pathway shown in phosphatidylcholine biosynthesis V is its primary pathway. In the pathway shown here, either exogenous choline is taken up by active transport, or endogenous choline can be obtained from phosphatidylcholine turnover (reviewed in [PMID 17010666, 16246068]). It is generally accepted that plants produce phosphatidylcholine via a mixed CDP-choline and methylation pathway (in [PMID 15147879]) (see pathway superpathway of phosphatidylcholine biosynthesis). Choline kinase activity has been reported from a number of plants such as Arabidopsis [PMID 15147879], soybean [PMID 8934624] and castor bean [PMID 2925673]. In Arabidopsis, this pathway is significant when the plants are under salt stress [PMID 2925673]. In addition, this pathway has been identified in the bacterium Treponema denticola [PMID 14756787].

Reaction steps:
1. choline + ATP => H+ + phosphocholine + ADP (EC 2.7.1.32; CHOLINE-KINASE-RXN)
   enzyme: choline kinase, encoded by Zm00020ab156400, Zm00020ab342440
2. H+ + phosphocholine + CTP => CDP-choline + diphosphate (EC 2.7.7.15; 2.7.7.15-RXN)
   enzyme: choline-phosphate cytidylyltransferase, encoded by Zm00020ab005700, Zm00020ab025090, Zm00020ab173950, Zm00020ab227280, Zm00020ab236250, Zm00020ab422000
3. a 1,2-diacyl-sn-glycerol + CDP-choline => a phosphatidylcholine + CMP + H+ (EC 2.7.8.2; RXN-5781)
   enzyme: diacylglycerol cholinephosphotransferase, encoded by Zm00020ab232940, Zm00020ab280800, Zm00020ab282930, Zm00020ab391980

Genes (12): Zm00020ab156400, Zm00020ab342440, Zm00020ab005700, Zm00020ab025090, Zm00020ab173950, Zm00020ab227280, Zm00020ab236250, Zm00020ab422000, Zm00020ab232940, Zm00020ab280800, Zm00020ab282930, Zm00020ab391980
